Organism: Noviherbaspirillum denitrificans. Proteins placed by automatic annotation (unreviewed entries).

Sub-pathway: glycolate from 2-phosphoglycolate
Step 1 of 1: phosphoglycolate phosphatase (EC 3.1.3.18). Genes: AYR66_05855 (A0A254T8X1)
  2-phosphoglycolate + H2O = glycolate + phosphate [RHEA:14369]

Pathway: glycolate biosynthesis (organic acid metabolism) in Noviherbaspirillum denitrificans.
